Regulon: LOC107760739 targets (part 1 of 2)
Species: Nicotiana tabacum
Database: PlantRegMap

Genes with the motif in their promoter (2500):
cox3, LOC107758923, LOC107758942, LOC107759143, LOC107759156, LOC107759185, LOC107759241, LOC107759259, LOC107759260, LOC107759277, LOC107759307, LOC107759334, LOC107759359, LOC107759400, LOC107759411, LOC107759482, LOC107759504, LOC107759506, LOC107759517, LOC107759522, LOC107759531, LOC107759599, LOC107759670, LOC107759683, LOC107759707,
LOC107759772, LOC107759873, LOC107760010, LOC107760084, LOC107760168, LOC107760190, LOC107760204, LOC107760214, LOC107760226, LOC107760245, LOC107760265, LOC107760316, LOC107760366, LOC107760373, LOC107760377, LOC107760402, LOC107760404, LOC107760428, LOC107760441, LOC107760464, LOC107760592, LOC107760597, LOC107760641, LOC107760683, LOC107760725,
LOC107760737, LOC107760817, LOC107760843, LOC107760847, LOC107760848, LOC107760850, LOC107760866, LOC107760922, LOC107760980, LOC107761054, LOC107761117, LOC107761138, LOC107761139, LOC107761253, LOC107761326, LOC107761354, LOC107761368, LOC107761389, LOC107761390, LOC107761421, LOC107761503, LOC107761511, LOC107761514, LOC107761524, LOC107761553,
LOC107761565, LOC107761569, LOC107761601, LOC107761609, LOC107761616, LOC107761721, LOC107761749, LOC107761782, LOC107761814, LOC107761817, LOC107761847, LOC107761869, LOC107761899, LOC107761907, LOC107761921, LOC107761966, LOC107762016, LOC107762043, LOC107762044, LOC107762048, LOC107762057, LOC107762087, LOC107762128, LOC107762149, LOC107762164,
LOC107762246, LOC107762272, LOC107762289, LOC107762308, LOC107762333, LOC107762343, LOC107762345, LOC107762411, LOC107762412, LOC107762414, LOC107762471, LOC107762514, LOC107762519, LOC107762535, LOC107762583, LOC107762595, LOC107762615, LOC107762642, LOC107762701, LOC107762763, LOC107762769, LOC107762803, LOC107762854, LOC107762863, LOC107762875,
LOC107762876, LOC107762881, LOC107762901, LOC107762988, LOC107763011, LOC107763049, LOC107763062, LOC107763176, LOC107763187, LOC107763254, LOC107763290, LOC107763337, LOC107763347, LOC107763365, LOC107763420, LOC107763498, LOC107763502, LOC107763527, LOC107763559, LOC107763597, LOC107763604, LOC107763623, LOC107763655, LOC107763690, LOC107763703,
LOC107763780, LOC107763786, LOC107763799, LOC107763921, LOC107763957, LOC107763969, LOC107763997, LOC107764016, LOC107764022, LOC107764049, LOC107764075, LOC107764097, LOC107764124, LOC107764211, LOC107764274, LOC107764314, LOC107764315, LOC107764344, LOC107764347, LOC107764358, LOC107764365, LOC107764367, LOC107764369, LOC107764401, LOC107764462,
LOC107764502, LOC107764510, LOC107764685, LOC107764749, LOC107764768, LOC107764790, LOC107764889, LOC107764901, LOC107764941, LOC107764965, LOC107764970, LOC107765023, LOC107765064, LOC107765075, LOC107765117, LOC107765152, LOC107765167, LOC107765198, LOC107765202, LOC107765206, LOC107765217, LOC107765261, LOC107765277, LOC107765296, LOC107765297,
LOC107765299, LOC107765337, LOC107765382, LOC107765399, LOC107765408, LOC107765420, LOC107765437, LOC107765478, LOC107765587, LOC107765624, LOC107765631, LOC107765648, LOC107765675, LOC107765677, LOC107765685, LOC107765696, LOC107765706, LOC107765728, LOC107765795, LOC107765799, LOC107765830, LOC107765903, LOC107765917, LOC107765939, LOC107765941,
LOC107765959, LOC107766006, LOC107766053, LOC107766054, LOC107766082, LOC107766087, LOC107766165, LOC107766172, LOC107766206, LOC107766369, LOC107766372, LOC107766402, LOC107766439, LOC107766450, LOC107766453, LOC107766459, LOC107766468, LOC107766506, LOC107766566, LOC107766567, LOC107766628, LOC107766630, LOC107766655, LOC107766663, LOC107766670,
LOC107766686, LOC107766688, LOC107766712, LOC107766751, LOC107766763, LOC107766801, LOC107766809, LOC107766819, LOC107766855, LOC107766895, LOC107766939, LOC107766943, LOC107766947, LOC107766960, LOC107766983, LOC107767023, LOC107767049, LOC107767064, LOC107767067, LOC107767071, LOC107767075, LOC107767139, LOC107767146, LOC107767159, LOC107767197,
LOC107767209, LOC107767222, LOC107767264, LOC107767316, LOC107767338, LOC107767350, LOC107767357, LOC107767359, LOC107767375, LOC107767401, LOC107767408, LOC107767422, LOC107767450, LOC107767514, LOC107767518, LOC107767526, LOC107767540, LOC107767564, LOC107767577, LOC107767581, LOC107767590, LOC107767619, LOC107767754, LOC107767769, LOC107767774,
LOC107767788, LOC107767846, LOC107767855, LOC107767887, LOC107767905, LOC107767928, LOC107767958, LOC107767964, LOC107767973, LOC107767998, LOC107768035, LOC107768051, LOC107768059, LOC107768078, LOC107768152, LOC107768182, LOC107768188, LOC107768210, LOC107768215, LOC107768251, LOC107768253, LOC107768296, LOC107768312, LOC107768337, LOC107768404,
LOC107768482, LOC107768511, LOC107768517, LOC107768528, LOC107768546, LOC107768624, LOC107768710, LOC107768774, LOC107768778, LOC107768802, LOC107768804, LOC107768810, LOC107768826, LOC107768848, LOC107768941, LOC107768946, LOC107768988, LOC107769011, LOC107769048, LOC107769066, LOC107769068, LOC107769103, LOC107769147, LOC107769187, LOC107769250,
LOC107769258, LOC107769321, LOC107769325, LOC107769442, LOC107769518, LOC107769534, LOC107769564, LOC107769628, LOC107769654, LOC107769682, LOC107769687, LOC107769721, LOC107769747, LOC107769772, LOC107769833, LOC107769845, LOC107769890, LOC107769920, LOC107769946, LOC107769956, LOC107769977, LOC107769998, LOC107769999, LOC107770037, LOC107770057,
LOC107770076, LOC107770117, LOC107770167, LOC107770182, LOC107770190, LOC107770203, LOC107770209, LOC107770225, LOC107770226, LOC107770282, LOC107770344, LOC107770378, LOC107770405, LOC107770444, LOC107770449, LOC107770455, LOC107770481, LOC107770525, LOC107770614, LOC107770640, LOC107770720, LOC107770741, LOC107770765, LOC107770781, LOC107770803,
LOC107770830, LOC107770842, LOC107770870, LOC107770885, LOC107770913, LOC107770966, LOC107771004, LOC107771021, LOC107771041, LOC107771065, LOC107771071, LOC107771092, LOC107771125, LOC107771128, LOC107771158, LOC107771188, LOC107771194, LOC107771196, LOC107771243, LOC107771262, LOC107771270, LOC107771277, LOC107771324, LOC107771355, LOC107771365,
LOC107771378, LOC107771391, LOC107771425, LOC107771450, LOC107771457, LOC107771462, LOC107771518, LOC107771603, LOC107771628, LOC107771698, LOC107771717, LOC107771721, LOC107771723, LOC107771756, LOC107771760, LOC107771772, LOC107771792, LOC107771797, LOC107771877, LOC107771898, LOC107771905, LOC107771910, LOC107771912, LOC107771936, LOC107771983,
LOC107772003, LOC107772005, LOC107772012, LOC107772051, LOC107772145, LOC107772164, LOC107772193, LOC107772214, LOC107772238, LOC107772248, LOC107772251, LOC107772258, LOC107772287, LOC107772292, LOC107772293, LOC107772321, LOC107772401, LOC107772407, LOC107772410, LOC107772473, LOC107772521, LOC107772531, LOC107772556, LOC107772627, LOC107772652,
LOC107772660, LOC107772727, LOC107772732, LOC107772858, LOC107772911, LOC107772918, LOC107772921, LOC107772926, LOC107772939, LOC107772967, LOC107773037, LOC107773204, LOC107773234, LOC107773262, LOC107773273, LOC107773293, LOC107773301, LOC107773318, LOC107773334, LOC107773364, LOC107773388, LOC107773440, LOC107773482, LOC107773589, LOC107773607,
LOC107773691, LOC107773731, LOC107773762, LOC107773771, LOC107773789, LOC107773805, LOC107773854, LOC107773906, LOC107773909, LOC107773912, LOC107773945, LOC107773980, LOC107774046, LOC107774086, LOC107774111, LOC107774115, LOC107774167, LOC107774216, LOC107774271, LOC107774272, LOC107774284, LOC107774293, LOC107774303, LOC107774341, LOC107774378,
LOC107774389, LOC107774398, LOC107774404, LOC107774522, LOC107774652, LOC107774672, LOC107774732, LOC107774794, LOC107774801, LOC107774840, LOC107774890, LOC107774909, LOC107775002, LOC107775020, LOC107775053, LOC107775074, LOC107775077, LOC107775135, LOC107775144, LOC107775173, LOC107775222, LOC107775246, LOC107775293, LOC107775346, LOC107775369,
LOC107775376, LOC107775379, LOC107775444, LOC107775543, LOC107775549, LOC107775556, LOC107775559, LOC107775567, LOC107775659, LOC107775678, LOC107775705, LOC107775850, LOC107775861, LOC107775921, LOC107775950, LOC107775952, LOC107776010, LOC107776014, LOC107776063, LOC107776075, LOC107776100, LOC107776107, LOC107776159, LOC107776300, LOC107776321,
LOC107776326, LOC107776361, LOC107776386, LOC107776392, LOC107776394, LOC107776399, LOC107776447, LOC107776475, LOC107776480, LOC107776491, LOC107776493, LOC107776503, LOC107776512, LOC107776537, LOC107776583, LOC107776624, LOC107776640, LOC107776671, LOC107776675, LOC107776681, LOC107776733, LOC107776761, LOC107776764, LOC107776778, LOC107776780,
LOC107776781, LOC107776845, LOC107776851, LOC107776852, LOC107776882, LOC107776885, LOC107776898, LOC107776908, LOC107776960, LOC107777042, LOC107777047, LOC107777103, LOC107777158, LOC107777164, LOC107777171, LOC107777187, LOC107777204, LOC107777231, LOC107777232, LOC107777248, LOC107777261, LOC107777399, LOC107777421, LOC107777425, LOC107777472,
LOC107777478, LOC107777544, LOC107777564, LOC107777620, LOC107777668, LOC107777694, LOC107777696, LOC107777725, LOC107777743, LOC107777759, LOC107777803, LOC107777821, LOC107777929, LOC107777942, LOC107777951, LOC107777975, LOC107777980, LOC107778042, LOC107778067, LOC107778095, LOC107778115, LOC107778116, LOC107778120, LOC107778150, LOC107778171,
LOC107778172, LOC107778211, LOC107778264, LOC107778306, LOC107778329, LOC107778348, LOC107778371, LOC107778398, LOC107778441, LOC107778506, LOC107778562, LOC107778578, LOC107778585, LOC107778603, LOC107778604, LOC107778620, LOC107778681, LOC107778731, LOC107778733, LOC107778750, LOC107778765, LOC107778883, LOC107778893, LOC107778968, LOC107778992,
LOC107778993, LOC107779013, LOC107779026, LOC107779027, LOC107779080, LOC107779104, LOC107779131, LOC107779146, LOC107779271, LOC107779309, LOC107779368, LOC107779441, LOC107779447, LOC107779480, LOC107779538, LOC107779542, LOC107779543, LOC107779621, LOC107779665, LOC107779823, LOC107779852, LOC107779864, LOC107779866, LOC107779878, LOC107779884,
LOC107779902, LOC107779907, LOC107779915, LOC107779919, LOC107779931, LOC107779935, LOC107779953, LOC107779975, LOC107780023, LOC107780058, LOC107780089, LOC107780111, LOC107780220, LOC107780234, LOC107780308, LOC107780349, LOC107780355, LOC107780356, LOC107780371, LOC107780374, LOC107780397, LOC107780412, LOC107780433, LOC107780442, LOC107780509,
LOC107780538, LOC107780562, LOC107780603, LOC107780639, LOC107780645, LOC107780667, LOC107780677, LOC107780681, LOC107780682, LOC107780698, LOC107780767, LOC107780842, LOC107780850, LOC107780869, LOC107780876, LOC107780885, LOC107780889, LOC107780912, LOC107780933, LOC107780937, LOC107781006, LOC107781049, LOC107781080, LOC107781188, LOC107781274,
LOC107781322, LOC107781324, LOC107781382, LOC107781408, LOC107781442, LOC107781484, LOC107781553, LOC107781573, LOC107781641, LOC107781651, LOC107781688, LOC107781689, LOC107781744, LOC107781761, LOC107781793, LOC107781800, LOC107781813, LOC107781822, LOC107781833, LOC107781882, LOC107781908, LOC107781990, LOC107781998, LOC107782013, LOC107782020,
LOC107782036, LOC107782039, LOC107782062, LOC107782075, LOC107782078, LOC107782079, LOC107782117, LOC107782140, LOC107782171, LOC107782195, LOC107782228, LOC107782238, LOC107782265, LOC107782280, LOC107782283, LOC107782340, LOC107782348, LOC107782385, LOC107782406, LOC107782463, LOC107782531, LOC107782554, LOC107782612, LOC107782638, LOC107782648,
LOC107782649, LOC107782653, LOC107782681, LOC107782709, LOC107782763, LOC107782764, LOC107782776, LOC107782777, LOC107782806, LOC107782832, LOC107782869, LOC107783040, LOC107783086, LOC107783184, LOC107783185, LOC107783248, LOC107783293, LOC107783309, LOC107783311, LOC107783335, LOC107783365, LOC107783371, LOC107783393, LOC107783407, LOC107783421,
LOC107783469, LOC107783477, LOC107783486, LOC107783491, LOC107783503, LOC107783512, LOC107783525, LOC107783539, LOC107783543, LOC107783558, LOC107783578, LOC107783669, LOC107783690, LOC107783790, LOC107783808, LOC107783843, LOC107783851, LOC107783887, LOC107783943, LOC107783966, LOC107783972, LOC107784000, LOC107784046, LOC107784047, LOC107784076,
LOC107784087, LOC107784127, LOC107784147, LOC107784154, LOC107784188, LOC107784214, LOC107784250, LOC107784267, LOC107784310, LOC107784332, LOC107784404, LOC107784440, LOC107784466, LOC107784470, LOC107784585, LOC107784613, LOC107784651, LOC107784665, LOC107784668, LOC107784676, LOC107784687, LOC107784703, LOC107784707, LOC107784723, LOC107784774,
LOC107784785, LOC107784809, LOC107784826, LOC107784852, LOC107784884, LOC107784941, LOC107784988, LOC107785046, LOC107785052, LOC107785112, LOC107785117, LOC107785125, LOC107785177, LOC107785224, LOC107785249, LOC107785251, LOC107785303, LOC107785315, LOC107785347, LOC107785352, LOC107785359, LOC107785403, LOC107785411, LOC107785412, LOC107785443,
LOC107785463, LOC107785479, LOC107785540, LOC107785583, LOC107785589, LOC107785639, LOC107785642, LOC107785657, LOC107785687, LOC107785751, LOC107785752, LOC107785793, LOC107785798, LOC107785831, LOC107785845, LOC107785869, LOC107785996, LOC107786029, LOC107786041, LOC107786163, LOC107786178, LOC107786229, LOC107786258, LOC107786279, LOC107786296,
LOC107786325, LOC107786327, LOC107786378, LOC107786380, LOC107786381, LOC107786457, LOC107786503, LOC107786518, LOC107786566, LOC107786584, LOC107786634, LOC107786637, LOC107786649, LOC107786769, LOC107786812, LOC107786828, LOC107786840, LOC107786858, LOC107786867, LOC107786935, LOC107786943, LOC107786988, LOC107787009, LOC107787011, LOC107787033,
LOC107787063, LOC107787093, LOC107787233, LOC107787299, LOC107787390, LOC107787412, LOC107787420, LOC107787456, LOC107787468, LOC107787483, LOC107787493, LOC107787530, LOC107787531, LOC107787556, LOC107787714, LOC107787717, LOC107787842, LOC107787903, LOC107787913, LOC107787921, LOC107787923, LOC107787957, LOC107787982, LOC107788004, LOC107788007,
LOC107788042, LOC107788072, LOC107788114, LOC107788139, LOC107788141, LOC107788325, LOC107788336, LOC107788352, LOC107788493, LOC107788501, LOC107788520, LOC107788559, LOC107788579, LOC107788585, LOC107788594, LOC107788629, LOC107788662, LOC107788710, LOC107788713, LOC107788753, LOC107788796, LOC107788803, LOC107788805, LOC107788844, LOC107788850,
LOC107788914, LOC107788933, LOC107788953, LOC107788965, LOC107788993, LOC107789026, LOC107789042, LOC107789047, LOC107789149, LOC107789161, LOC107789213, LOC107789291, LOC107789300, LOC107789324, LOC107789371, LOC107789430, LOC107789457, LOC107789474, LOC107789514, LOC107789613, LOC107789633, LOC107789700, LOC107789717, LOC107789756, LOC107789780,
LOC107789805, LOC107789888, LOC107789894, LOC107789922, LOC107789959, LOC107789962, LOC107789984, LOC107789992, LOC107790001, LOC107790002, LOC107790028, LOC107790030, LOC107790038, LOC107790045, LOC107790074, LOC107790080, LOC107790110, LOC107790193, LOC107790208, LOC107790295, LOC107790296, LOC107790327, LOC107790330, LOC107790360, LOC107790434,
LOC107790508, LOC107790573, LOC107790579, LOC107790602, LOC107790612, LOC107790693, LOC107790702, LOC107790727, LOC107790755, LOC107790802, LOC107790862, LOC107790872, LOC107790937, LOC107790955, LOC107790968, LOC107790980, LOC107790985, LOC107791003, LOC107791012, LOC107791112, LOC107791128, LOC107791141, LOC107791144, LOC107791173, LOC107791186,
LOC107791309, LOC107791448, LOC107791457, LOC107791489, LOC107791503, LOC107791526, LOC107791536, LOC107791551, LOC107791569, LOC107791650, LOC107791658, LOC107791662, LOC107791680, LOC107791684, LOC107791710, LOC107791712, LOC107791770, LOC107791774, LOC107791840, LOC107791852, LOC107791896, LOC107791902, LOC107791945, LOC107791987, LOC107791997,
LOC107792059, LOC107792113, LOC107792166, LOC107792172, LOC107792298, LOC107792305, LOC107792307, LOC107792320, LOC107792425, LOC107792434, LOC107792435, LOC107792444, LOC107792542, LOC107792553, LOC107792596, LOC107792602, LOC107792604, LOC107792644, LOC107792666, LOC107792723, LOC107792793, LOC107792814, LOC107792815, LOC107792820, LOC107792827,
LOC107792831, LOC107792888, LOC107792892, LOC107792960, LOC107793027, LOC107793039, LOC107793108, LOC107793131, LOC107793142, LOC107793146, LOC107793153, LOC107793167, LOC107793171, LOC107793181, LOC107793188, LOC107793197, LOC107793200, LOC107793215, LOC107793216, LOC107793232, LOC107793253, LOC107793261, LOC107793273, LOC107793296, LOC107793301,
LOC107793350, LOC107793362, LOC107793431, LOC107793446, LOC107793507, LOC107793530, LOC107793574, LOC107793691, LOC107793764, LOC107793767, LOC107793780, LOC107793794, LOC107793804, LOC107793843, LOC107793880, LOC107793892, LOC107793926, LOC107793960, LOC107793983, LOC107794003, LOC107794009, LOC107794036, LOC107794065, LOC107794083, LOC107794088,
LOC107794115, LOC107794155, LOC107794174, LOC107794190, LOC107794200, LOC107794264, LOC107794277, LOC107794279, LOC107794280, LOC107794328, LOC107794335, LOC107794377, LOC107794391, LOC107794408, LOC107794445, LOC107794500, LOC107794511, LOC107794513, LOC107794520, LOC107794525, LOC107794541, LOC107794567, LOC107794608, LOC107794615, LOC107794618,
LOC107794642, LOC107794655, LOC107794685, LOC107794739, LOC107794741, LOC107794809, LOC107794842, LOC107794877, LOC107794929, LOC107794937, LOC107795030, LOC107795044, LOC107795054, LOC107795072, LOC107795116, LOC107795157, LOC107795159, LOC107795208, LOC107795222, LOC107795224, LOC107795225, LOC107795284, LOC107795291, LOC107795324, LOC107795415,
LOC107795436, LOC107795478, LOC107795487, LOC107795590, LOC107795594, LOC107795620, LOC107795623, LOC107795627, LOC107795639, LOC107795640, LOC107795642, LOC107795659, LOC107795681, LOC107795688, LOC107795700, LOC107795801, LOC107795830, LOC107795869, LOC107795882, LOC107795898, LOC107795973, LOC107796030, LOC107796077, LOC107796078, LOC107796163
